Solute transport > carrier-mediated transport > IT superfamily > DASS family
Saccharum spontaneum, MapMan bin assignment (PLAZA 5.0)

Identifier: 24.2.7.1
Parent bin: Solute transport > carrier-mediated transport > IT superfamily
Child terms with annotated genes: Solute transport > carrier-mediated transport > IT superfamily > DASS family > di-/tricarboxylate transporter (TDT) (12); Solute transport > carrier-mediated transport > IT superfamily > DASS family > dicarboxylate:malate antiporter (DIT) (12)

Solute transport > carrier-mediated transport > IT superfamily > DASS family > di-/tricarboxylate transporter (TDT) (12):
- Sspon.02G0011790-1A
- Sspon.02G0011790-1P
- Sspon.02G0011790-2B
- Sspon.02G0011790-2P
- Sspon.02G0011790-3C
- Sspon.02G0011790-3P
- Sspon.02G0011790-4D
- Sspon.02G0011790-4P
- Sspon.02G0011810-1A
- Sspon.02G0011810-1T
- Sspon.02G0011810-2B
- Sspon.02G0011810-3D

Solute transport > carrier-mediated transport > IT superfamily > DASS family > dicarboxylate:malate antiporter (DIT) (12):
Sspon.02G0012630-1A, Sspon.04G0018720-3D, Sspon.02G0027800-2B, Sspon.02G0012630-3D, Sspon.02G0012630-2B, Sspon.02G0027800-1A, Sspon.04G0018720-2B, Sspon.04G0018720-1A, Sspon.02G0012630-3P, Sspon.02G0012630-2P, Sspon.02G0027800-3D, Sspon.02G0012630-1P
